DUMP biosynthesis in Erythrobacter mangrovi

Class: Pyrimidine metabolism. Proteins placed by automatic annotation (unreviewed entries).

Sub-pathway: dUMP from dCTP (dUTP route)
Step 1 of 2: dCTP deaminase (EC 3.5.4.13). Genes: dcd (HQR01_04130, A0A7D4BFF5)
  dCTP + H2O + H(+) = dUTP + NH4(+) [RHEA:22680]
Step 2 of 2: dUTP diphosphatase (EC 3.6.1.23). Genes: dut (HQR01_03900, A0A7D3XGU5)
  dUTP + H2O = dUMP + diphosphate + H(+) [RHEA:10248]
